7,8-dihydroneopterin triphosphate biosynthesis in Mycobacterium cookii

Class: Cofactor biosynthesis. Proteins placed by automatic annotation (unreviewed entries).

Sub-pathway: 7,8-dihydroneopterin triphosphate from GTP
Step 1 of 1: GTP cyclohydrolase I (EC 3.5.4.16). Genes: folE (MCOO_27780, A0A7I7KXT0)
  GTP + H2O = 7,8-dihydroneopterin 3'-triphosphate + formate + H(+) [RHEA:17473]
